Thiosulfate Disproportionation III (SMP0478315)

Organism: Prevotella pallens ATCC 700821
Category: Metabolite Pathway / Metabolic
Propagated by homology from SMP0002072

Description:
Thiosulfate sulfurtransferase (also known as rhodanese) can facilitate the transfer of a sulfur atom from sulfur donors to nucleophilic sulfur acceptors, and it has been found in many major phyla (prokaryotic and eukaryotic). The role of thiosulfate sulfurtransferase might be the detoxification of cyanide in both bacteria and mammals, or it might also involve in formation of prosthetic groups in iron-sulfur proteins. In this pathway, thiosulfate and hydrogen cyanide have been catalyzed by thiosulfate sulfurtransferase to form thiocyanate and sulfite. Sulfite is used in later sulfur metabolism.

Proteins:
Uncharacterized protein

Genes in the diagram:
HMPREF9144_0352, HMPREF9144_1582, HMPREF9144_2692, HMPREF9144_2657, pheB, HMPREF9144_0550, pcrA, lolD

Compounds and other labels in the diagram:
Adenosine diphosphate; Adenosine triphosphate; Hydrogen cyanide; Hydrogen Ion; Phosphate; Protein; Sulfite; Thiocyanate; Thiosulfate; Water